Protein modification > phosphorylation > CAMK protein kinase superfamily > protein kinase (CDPK)
Carpinus fangiana, MapMan bin assignment (PLAZA 5.0)

Identifier: 18.4.5.4
Parent bin: Protein modification > phosphorylation > CAMK protein kinase superfamily

Genes assigned to this bin (15):
Cfa010495, Cfa013849, Cfa017196, Cfa012266, Cfa005377, Cfa020081, Cfa020068, Cfa020915, Cfa019012, Cfa015138, Cfa009779, Cfa020916, Cfa020340, Cfa006974, Cfa016840
